A KEGG organism pathway
Organism: Thermodesulfatator indicus (Prokaryotes > Bacteria > Thermodesulfobacteriota > Thermodesulfatator)
Projected from a reference pathway through KEGG orthologs, so not all of it need apply to this organism.

Reaction sequence 1
(1) Siroheme => 12,18-Didecarboxysiroheme. Siroheme <=> 12,18-Didecarboxysiroheme + 2 CO2 (R12000, EC 4.1.1.111). Catalysed by siroheme decarboxylase: Thein_0848, Thein_0059, Thein_0172.
(2) 12,18-Didecarboxysiroheme <=> Fe-coproporphyrin III (R12001). Catalysed by Fe-coproporphyrin III synthase: Thein_0362.
(3) Fe-coproporphyrin III => Heme. Fe-coproporphyrin III + 2 S-Adenosyl-L-methionine <=> Heme + 2 CO2 + 2 5'-Deoxyadenosine + 2 L-Methionine (R12002, EC 1.3.98.6). Catalysed by AdoMet-dependent heme synthase: Thein_0772.

Reaction sequence 2 (genes listed for only part of it)
(1) Uroporphyrinogen III => Precorrin 2. 2 S-Adenosyl-L-methionine + Uroporphyrinogen III <=> 2 S-Adenosyl-L-homocysteine + Precorrin 2 (R03194, EC 2.1.1.107). Catalysed by uroporphyrinogen III methyltransferase / synthase: Thein_0873.
(2) Precorrin 2 => Sirohydrochlorin. Precorrin 2 + NAD+ <=> Sirohydrochlorin + NADH + H+ (R03947, EC 1.3.1.76). Catalysed by precorrin-2 dehydrogenase: Thein_0177.
(3) Sirohydrochlorin => Cobalt-sirohydrochlorin. Sirohydrochlorin + Cobalt ion <=> Cobalt-sirohydrochlorin + 2 H+ (R05807, EC 4.99.1.3). Catalysed by sirohydrochlorin cobaltochelatase: Thein_1903.
(4) Cobalt-sirohydrochlorin => Cobalt-factor III. Cobalt-sirohydrochlorin + S-Adenosyl-L-methionine <=> Cobalt-factor III + S-Adenosyl-L-homocysteine (R05808, EC 2.1.1.151). Catalysed by precorrin-2/cobalt-factor-2 C20-methyltransferase: Thein_1904.
(5) Cobalt-factor III => Cobalt-precorrin 4. S-Adenosyl-L-methionine + Cobalt-factor III + Reduced acceptor <=> S-Adenosyl-L-homocysteine + Cobalt-precorrin 4 + Acceptor (R11580, EC 2.1.1.272). Catalysed by cobalt-precorrin 5A hydrolase / cobalt-factor III methyltransferase / precorrin-3B C17-methyltransferase: Thein_1897.
(6) Cobalt-precorrin 4 => Cobalt-precorrin 5A. Cobalt-precorrin 4 + S-Adenosyl-L-methionine <=> Cobalt-precorrin 5A + S-Adenosyl-L-homocysteine (R05810, EC 2.1.1.271). Catalysed by precorrin-4/cobalt-precorrin-4 C11-methyltransferase: Thein_1898.
(7) Cobalt-precorrin 5A => Cobalt-precorrin 5B. Cobalt-precorrin 5A + H2O <=> Cobalt-precorrin 5B + Acetaldehyde (R07772, EC 3.7.1.12). Catalysed by cobalt-precorrin 5A hydrolase / cobalt-factor III methyltransferase / precorrin-3B C17-methyltransferase: Thein_1897.
(8) Cobalt-precorrin 5B => Cobalt-precorrin 6. Cobalt-precorrin 5B + S-Adenosyl-L-methionine <=> Cobalt-precorrin 6 + S-Adenosyl-L-homocysteine (R07773, EC 2.1.1.195). Catalysed by cobalt-precorrin-5B (C1)-methyltransferase: Thein_1905.
(9) Cobalt-precorrin 6 => Cobalt-dihydro-precorrin 6. Reaction R05812. No gene is listed for this step.
(10) Cobalt-dihydro-precorrin 6 => Cobalt-precorrin 7. Cobalt-dihydro-precorrin 6 + S-Adenosyl-L-methionine <=> Cobalt-precorrin 7 + S-Adenosyl-L-homocysteine + CO2 (R07774, EC 2.1.1.196). Catalysed by precorrin-6B C5,15-methyltransferase / cobalt-precorrin-6B C5,C15-methyltransferase: Thein_1899.
(11) Cobalt-precorrin 7 => Cobalt-precorrin 8. Cobalt-precorrin 7 + S-Adenosyl-L-methionine <=> Cobalt-precorrin 8 + S-Adenosyl-L-homocysteine (R07775, EC 2.1.1.289). Catalysed by precorrin-6B C5,15-methyltransferase / cobalt-precorrin-6B C5,C15-methyltransferase: Thein_1899.
(12) Cobalt-precorrin 8 <=> Cobyrinate (R05814, EC 5.4.99.60). Catalysed by precorrin-8X/cobalt-precorrin-8 methylmutase: Thein_1906.
(13) Cobyrinate => Cob(II)yrinate a,c diamide. Cobyrinate + 2 L-Glutamine + 2 ATP + 2 H2O <=> Cob(II)yrinate a,c diamide + 2 L-Glutamate + 2 ADP + 2 Orthophosphate (R05815, EC 6.3.5.11). Catalysed by cobyrinic acid a,c-diamide synthase: Thein_1554, Thein_1896.

Reaction sequence 3 (genes listed for only part of it)
(1) Cob(II)yrinate a,c diamide => Adenosyl cobyrinate a,c diamide. 2 ATP + 2 Cob(II)yrinate a,c diamide + [Reduced NADPH---hemoprotein reductase] <=> 2 Triphosphate + 2 Adenosyl cobyrinate a,c diamide + [Oxidized NADPH---hemoprotein reductase] (R12184, EC 2.5.1.17). Catalysed by cob(I)alamin adenosyltransferase: Thein_0837.
(2) Adenosyl cobyrinate a,c diamide => Adenosyl cobyrinate hexaamide. Adenosyl cobyrinate a,c diamide + 4 L-Glutamine + 4 ATP + 4 H2O <=> Adenosyl cobyrinate hexaamide + 4 L-Glutamate + 4 Orthophosphate + 4 ADP (R05225, EC 6.3.5.10). Catalysed by adenosylcobyric acid synthase: Thein_0823.
(3) Adenosyl cobyrinate hexaamide => Adenosyl cobinamide. ATP + Adenosyl cobyrinate hexaamide + (R)-1-Aminopropan-2-ol <=> ADP + Orthophosphate + Adenosyl cobinamide (R07302, EC 6.3.1.10). Catalysed by adenosylcobinamide-phosphate synthase: Thein_1840.
(4) Adenosyl cobinamide => Adenosyl cobinamide phosphate. Adenosyl cobinamide + ATP <=> Adenosyl cobinamide phosphate + ADP (R05221, EC 2.7.1.156). Catalysed by adenosylcobinamide kinase / adenosylcobinamide-phosphate guanylyltransferase: Thein_1433. Alternatively: Adenosyl cobinamide + GTP <=> Adenosyl cobinamide phosphate + GDP (R06558, EC 2.7.1.156). Catalysed by adenosylcobinamide kinase / adenosylcobinamide-phosphate guanylyltransferase: Thein_1433.
Alternative to steps 3-4: Adenosyl cobyrinate hexaamide => Adenosyl cobinamide phosphate. Adenosyl cobyrinate hexaamide + D-1-Aminopropan-2-ol O-phosphate + ATP <=> Adenosyl cobinamide phosphate + ADP + Orthophosphate (R06529, EC 6.3.1.10). Catalysed by adenosylcobinamide-phosphate synthase: Thein_1840.
(5) Adenosyl cobinamide phosphate => Adenosine-GDP-cobinamide. Adenosyl cobinamide phosphate + GTP <=> Adenosine-GDP-cobinamide + Diphosphate (R05222, EC 2.7.7.62). Catalysed by adenosylcobinamide kinase / adenosylcobinamide-phosphate guanylyltransferase: Thein_1433.
(6) New starting compound: Dimethylbenzimidazole => N1-(5-Phospho-alpha-D-ribosyl)-5,6-dimethylbenzimidazole. Nicotinate D-ribonucleotide + Dimethylbenzimidazole <=> Nicotinate + N1-(5-Phospho-alpha-D-ribosyl)-5,6-dimethylbenzimidazole + H+ (R04148, EC 2.4.2.21). Catalysed by nicotinate-nucleotide--dimethylbenzimidazole phosphoribosyltransferase: Thein_1841.
(7) N1-(5-Phospho-alpha-D-ribosyl)-5,6-dimethylbenzimidazole => alpha-Ribazole. Reaction R04594. No gene is listed for this step.
(8) Adenosine-GDP-cobinamide + alpha-Ribazole => Cobamide coenzyme. Cobamide coenzyme + GMP <=> Adenosine-GDP-cobinamide + alpha-Ribazole (R05223, EC 2.7.8.26). Catalysed by adenosylcobinamide-GDP ribazoletransferase: Thein_1842.

Reaction sequence 4 (genes listed for only part of it)
(1) Uroporphyrinogen III => Precorrin 2. Reaction R03194 (Thein_0873), as in step 1 of reaction sequence 2.
(2) Precorrin 2 => Precorrin 3A. S-Adenosyl-L-methionine + Precorrin 2 <=> S-Adenosyl-L-homocysteine + Precorrin 3A + H+ (R03948, EC 2.1.1.130). Catalysed by precorrin-2/cobalt-factor-2 C20-methyltransferase: Thein_1904.
(3) Precorrin 3A => Precorrin 3B. Reaction R05217. No gene is listed for this step.
(4) Precorrin 3B => Precorrin 4. S-Adenosyl-L-methionine + Precorrin 3B <=> S-Adenosyl-L-homocysteine + Precorrin 4 (R05180, EC 2.1.1.131). Catalysed by cobalt-precorrin 5A hydrolase / cobalt-factor III methyltransferase / precorrin-3B C17-methyltransferase: Thein_1897.
(5) Precorrin 4 => Precorrin 5. S-Adenosyl-L-methionine + Precorrin 4 <=> S-Adenosyl-L-homocysteine + Precorrin 5 (R05181, EC 2.1.1.133). Catalysed by precorrin-4/cobalt-precorrin-4 C11-methyltransferase: Thein_1898.
(6) Precorrin 5 => Precorrin 6X. Reaction R05219. No gene is listed for this step.
(7) Precorrin 6X => Precorrin 6Y. Reaction R05150. No gene is listed for this step.
(8) Precorrin 6Y => Precorrin 8X. 2 S-Adenosyl-L-methionine + Precorrin 6Y <=> 2 S-Adenosyl-L-homocysteine + Precorrin 8X + CO2 (R05149, EC 2.1.1.132). Catalysed by precorrin-6B C5,15-methyltransferase / cobalt-precorrin-6B C5,C15-methyltransferase: Thein_1899.
(9) Precorrin 8X <=> Hydrogenobyrinate (R05177, EC 5.4.99.61). Catalysed by precorrin-8X/cobalt-precorrin-8 methylmutase: Thein_1906.
(10) Hydrogenobyrinate => Hydrogenobyrinate a,c diamide. Hydrogenobyrinate + 2 L-Glutamine + 2 ATP + 2 H2O <=> Hydrogenobyrinate a,c diamide + 2 Orthophosphate + 2 L-Glutamate + 2 ADP (R05224, EC 6.3.5.9). Catalysed by cobyrinic acid a,c-diamide synthase: Thein_1554, Thein_1896.
(11) Hydrogenobyrinate a,c diamide => Cob(II)yrinate a,c diamide. Hydrogenobyrinate a,c diamide + Cobalt ion + ATP + H2O <=> Cob(II)yrinate a,c diamide + Orthophosphate + ADP + H+ (R05227, EC 6.6.1.2). Catalysed by cobaltochelatase CobN: Thein_0576.

Reaction sequence 5 (genes listed for only part of it)
(1) L-Glutamyl-tRNA(Glu) => (S)-4-Amino-5-oxopentanoate. L-Glutamyl-tRNA(Glu) + NADPH + H+ <=> (S)-4-Amino-5-oxopentanoate + tRNA(Glu) + NADP+ (R04109, EC 1.2.1.70). Catalysed by glutamyl-tRNA reductase: Thein_1414.
(2) (S)-4-Amino-5-oxopentanoate => 5-Aminolevulinate. 5-Aminolevulinate <=> (S)-4-Amino-5-oxopentanoate (R02272, EC 5.4.3.8). Catalysed by glutamate-1-semialdehyde 2,1-aminomutase: Thein_0060.
(3) 5-Aminolevulinate => Porphobilinogen. 2 5-Aminolevulinate <=> Porphobilinogen + 2 H2O (R00036, EC 4.2.1.24). Catalysed by porphobilinogen synthase: Thein_1683.
(4) Porphobilinogen => Hydroxymethylbilane. 4 Porphobilinogen + H2O <=> Hydroxymethylbilane + 4 Ammonia (R00084, EC 2.5.1.61). Catalysed by hydroxymethylbilane synthase: Thein_0872.
(5) Hydroxymethylbilane => Uroporphyrinogen III. Hydroxymethylbilane <=> Uroporphyrinogen III + H2O (R03165, EC 4.2.1.75). Catalysed by uroporphyrinogen III methyltransferase / synthase: Thein_0873.
(6) Uroporphyrinogen III => Precorrin 2. Reaction R03194 (Thein_0873), as in step 1 of reaction sequence 2.
(7) Precorrin 2 => Sirohydrochlorin. Reaction R03947 (Thein_0177), as in step 2 of reaction sequence 2.
(8) Sirohydrochlorin => Siroheme. Reaction R02864. No gene is listed for this step.

Further reactions
L-Glutamate => L-Glutamyl-tRNA(Glu). tRNA(Glu) + L-Glutamate + ATP <=> L-Glutamyl-tRNA(Glu) + Diphosphate + AMP (R05578, EC 6.1.1.17). Catalysed by glutamyl-tRNA synthetase: Thein_1322.
Cob(I)yrinate a,c diamide => Adenosyl cobyrinate a,c diamide. Cob(I)yrinate a,c diamide + ATP <=> Adenosyl cobyrinate a,c diamide + Triphosphate (R05220, EC 2.5.1.17). Catalysed by cob(I)alamin adenosyltransferase: Thein_0837.
Protoporphyrin => Magnesium protoporphyrin. ATP + Protoporphyrin + Magnesium cation + H2O <=> ADP + Orthophosphate + Magnesium protoporphyrin + 2 H+ (R03877, EC 6.6.1.1). Catalysed by magnesium chelatase subunit D: Thein_1998; magnesium chelatase subunit I: Thein_1997.
Cob(I)alamin => Cobamide coenzyme. ATP + Cob(I)alamin <=> Triphosphate + Cobamide coenzyme (R01492, EC 2.5.1.17). Catalysed by cob(I)alamin adenosyltransferase: Thein_0837.
L-Threonine O-3-phosphate => D-1-Aminopropan-2-ol O-phosphate. L-Threonine O-3-phosphate <=> D-1-Aminopropan-2-ol O-phosphate + CO2 (R06530, EC 4.1.1.81). Catalysed by threonine-phosphate decarboxylase: Thein_0833.
Cobinamide => Adenosyl cobinamide. ATP + Cobinamide <=> Triphosphate + Adenosyl cobinamide (R07268, EC 2.5.1.17). Catalysed by cob(I)alamin adenosyltransferase: Thein_0837.

The pathway described above: Porphyrin metabolism - Thermodesulfatator indicus
KEGG pathway tid00860
Class: Metabolism > Metabolism of cofactors and vitamins

Porphyrins are a group of chemical compounds with the backbone ring structure consisting of four linked pyrrole units. Metal complexes of porphyrins, as well as those of corrinoids with the one-carbon shorter ring structure, play important biological roles. They include iron-containing heme, magnesium-containing chlorophyll, nickel-containing coenzyme F430 and cobalt-containing cobamide (such as vitamin B12 coenzyme) as shown in this map.

Modules complete in this genome
Heme biosynthesis, archaea, siroheme => heme (M00847)
